Organism: Rattus norvegicus (translated from human by orthology)

Regulation collected from pathway and interaction resources:
Sema4c acts on [this gene product] [CellChatDB, CellPhoneDB, CellTalkDB, Cellinker, EMBRACE, Fantom5, ICELLNET, Ramilowski2015, connectomeDB2020, iTALK, talklr; PMID 27533782, 21122816, 24043639, 26633812, 17554007, 29555978]
A6J676 acts on [this gene product] [CellChatDB, CellTalkDB, Cellinker, ICELLNET, SPIKE, UniProt, connectomeDB2020; PMID 27533782, 29981480, 22442441, 26633812, 17318185]
Sema4d activates [this gene product] [CellChatDB, CellPhoneDB, CellTalkDB, EMBRACE, Fantom5, HPMR, ICELLNET, Ramilowski2015, Wang, connectomeDB2020, iTALK; PMID 15330859, 27533782, 26633812, 11245885]
A6JHH1 acts on [this gene product] [CellChatDB, CellPhoneDB, CellTalkDB, Cellinker, EMBRACE, Fantom5, Ramilowski2015, connectomeDB2020, iTALK, talklr; PMID 27533782, 21122816, 26633812]
Arhgef12 acts on [this gene product] [HPRD, KEGG, PDZBase; PMID 12183458, 12123608]
Ptn acts on [this gene product] [Cellinker, EMBRACE, Fantom5, HPRD, Ramilowski2015, SPIKE, connectomeDB2020, iTALK; PMID 16169070, 16713569]
A6JC85 acts on [this gene product] [Cellinker; PMID 32589946]
Ang2 acts on [this gene product] [ICELLNET, connectomeDB2020; PMID 29100074]
Plxnb1 acts on [this gene product] [Cellinker; PMID 24043639]
Signalling regulators without a cited paper, each activates [this gene product]: Sema4f [KEGG]
Binding partners, no direction known: Arhgef11 [HINT, HPRD, Lit-BM-17; PMID 12123608, 12183458]; Rnd1 [HINT, HPRD, KEGG; PMID 12730235, 29040270]

Target: Plxnb2
Identifier: A0A0G2K2Y9